ethene biosynthesis I (plants)

Organism: Medicago truncatula
Source: MtruncatulaCyc table of 20230103 (computationally predicted pathway/genome database)

Reaction steps:
1. ATP + L-methionine + H2O => S-adenosyl-L-methionine + phosphate + diphosphate (EC 2.5.1.6; S-ADENMETSYN-RXN)
   enzyme: methionine adenosyltransferase, encoded by MtrunA17_Chr1g0180491, MtrunA17_Chr2g0302931, MtrunA17_Chr4g0069201, MtrunA17_Chr7g0264651, MtrunA17_Chr7g0270531
2. S-adenosyl-L-methionine => H+ + S-methyl-5'-thioadenosine + 1-aminocyclopropane-1-carboxylate (EC 4.4.1.14; 4.4.1.14-RXN)
   enzyme: 1-aminocyclopropane-1-carboxylate synthase, encoded by MtrunA17_Chr3g0135251, MtrunA17_Chr4g0054371, MtrunA17_Chr5g0398431, MtrunA17_Chr5g0400831, MtrunA17_Chr6g0475681, MtrunA17_Chr6g0488041, MtrunA17_Chr7g0248681, MtrunA17_Chr8g0348351, MtrunA17_Chr8g0387481, MtrunA17_Chr8g0389311, MtrunA17_Chr8g0389321
3. H+ + L-ascorbate + 1-aminocyclopropane-1-carboxylate + dioxygen => 2 H2O + ethene + dehydroascorbate + hydrogen cyanide + CO2 (EC 1.14.17.4; ETHYL-RXN)
   enzyme: 1-aminocyclopropane-1-carboxylate oxidase, encoded by MtrunA17_Chr1g0158021, MtrunA17_Chr2g0289341, MtrunA17_Chr3g0121141, MtrunA17_Chr3g0125201, MtrunA17_Chr3g0126751, MtrunA17_Chr4g0053251, MtrunA17_Chr4g0055871, MtrunA17_Chr4g0055911, MtrunA17_Chr4g0055921, MtrunA17_Chr4g0075431, MtrunA17_Chr4g0075471, MtrunA17_Chr5g0439011, MtrunA17_Chr6g0488511, MtrunA17_Chr8g0389941

Genes (30): MtrunA17_Chr1g0180491, MtrunA17_Chr2g0302931, MtrunA17_Chr4g0069201, MtrunA17_Chr7g0264651, MtrunA17_Chr7g0270531, MtrunA17_Chr3g0135251, MtrunA17_Chr4g0054371, MtrunA17_Chr5g0398431, MtrunA17_Chr5g0400831, MtrunA17_Chr6g0475681, MtrunA17_Chr6g0488041, MtrunA17_Chr7g0248681, MtrunA17_Chr8g0348351, MtrunA17_Chr8g0387481, MtrunA17_Chr8g0389311, MtrunA17_Chr8g0389321, MtrunA17_Chr1g0158021, MtrunA17_Chr2g0289341, MtrunA17_Chr3g0121141, MtrunA17_Chr3g0125201, MtrunA17_Chr3g0126751, MtrunA17_Chr4g0053251, MtrunA17_Chr4g0055871, MtrunA17_Chr4g0055911, MtrunA17_Chr4g0055921, MtrunA17_Chr4g0075431, MtrunA17_Chr4g0075471, MtrunA17_Chr5g0439011, MtrunA17_Chr6g0488511, MtrunA17_Chr8g0389941

Identifier: ETHYL-PWY
Synonyms: ethene biosynthesis from methionine
Pathway class: Ethene Biosynthesis
Evidence in the reference record: experimental
References: PMID 19947911

Summary (from the reference record of this pathway):
General Information: Bacteria, fungi, and plants produce ethylene. In plants, ethylene is an important hormone that regulates plant growth and development. It is well-known as a fruit-ripening hormone and is biologically active in trace amounts. Ethylene also plays a general role as a growth inhibitor in promoting leaf and flower senescence and abscission. In plants, methionine is the only known precursor of ethylene biosynthesis. Ethylene is synthesized from methionine through intermediates S-adenosyl-methionine (SAM) and aminocyclopropane-carboxylate (ACC). Ethylene synthesis can be induced by environmental stress and other plant growth hormones such as auxin. Its production and action can be inhibited by specific ethylene inhibitors such as silver and high concentration of CO2.
